Pathway: Peroxisome - Pseudozyma flocculosa
KEGG pathway pfp04146
Organism: Pseudozyma flocculosa (Eukaryotes > Fungi > Basidiomycetes > Ustilaginomycetes)
Genes are placed on KEGG's reference pathway by orthology. The organism may not use every step.
Class: Cellular Processes > Transport and catabolism

Peroxisomes are essential organelles that play a key role in redox signalling and lipid homeostasis. They contribute to many crucial metabolic processes such as fatty acid oxidation, biosynthesis of ether lipids and free radical detoxification. The biogenesis of peroxisomes starts with the early peroxins PEX3, PEX16 and PEX19 and proceeds via several steps. The import of membrane proteins into peroxisomes needs PEX19 for recognition, targeting and insertion via docking at PEX3. Matrix proteins in the cytosol are recognized by peroxisomal targeting signals (PTS) and transported to the docking complex at the peroxisomal membrane. Peroxisomes' deficiencies lead to severe and often fatal inherited peroxisomal disorders (PD). PDs are usually classified in two groups. The first group is disorders of peroxisome biogenesis which include Zellweger syndrome, and the second group is single peroxisomal enzyme deficiencies.

Interactions and regulation (reference wiring, genes placed by orthology):
Key: -> activation, -| inhibition, => induced expression, =| repressed expression, --- binding, -+- dissociation, ..> indirect effect, -/- lost interaction, ... state change.
PFL1_06062 [PEX1] is linked to PFL1_01592 [PEX6] (relation type not given)
PFL1_02706 [PEX7] is linked to PFL1_03223 [PEX5]/PFL1_05849 [PEX5] (relation type not given)
PFL1_03223 [PEX5]/PFL1_05849 [PEX5] is linked to PFL1_01678 [PEX14] (relation type not given)
PFL1_05484 [PEX13] is linked to PFL1_01678 [PEX14] (relation type not given)

Genes:
PFL1_03023: hypothetical protein [K13335]
PFL1_06676: hypothetical protein [K13336]
PFL1_04878: hypothetical protein [K13337]
PFL1_06062: hypothetical protein [K13338; EC 3.6.4.-]
PFL1_01592: hypothetical protein [K13339; EC 3.6.4.-]
PFL1_02706: hypothetical protein [K13341]
PFL1_03223: hypothetical protein [K13342]
PFL1_05849: hypothetical protein [K13342]
PFL1_01678: hypothetical protein [K13343]
PFL1_05484: hypothetical protein [K13344]
PFL1_00667: hypothetical protein [K13345]
PFL1_02091: hypothetical protein [K13346; EC 2.3.2.27]
PFL1_03585: hypothetical protein [K06664; EC 2.3.2.27, 2.3.2.36]
PFL1_06590: hypothetical protein [K13348]
PFL1_01211: hypothetical protein [K13348]
PFL1_05353: hypothetical protein [K13350]
PFL1_03243: hypothetical protein [K13352]
PFL1_04085: hypothetical protein [K13354]
PFL1_04262: hypothetical protein [K13354]
PFL1_05738: hypothetical protein [K13354]
PFL1_00073: hypothetical protein [K01796; EC 5.1.99.4]
PFL1_00110: hypothetical protein [K00232; EC 1.3.3.6]
PFL1_02722: hypothetical protein [K00232; EC 1.3.3.6]
PFL1_00646: hypothetical protein [K00232; EC 1.3.3.6]
PFL1_06738: hypothetical protein [K00232; EC 1.3.3.6]
PFL1_04369: hypothetical protein [K08764; EC 2.3.1.176]
PFL1_03840: hypothetical protein [K07513; EC 2.3.1.16]
PFL1_02342: hypothetical protein [K07513; EC 2.3.1.16]
PFL1_03866: hypothetical protein [K07513; EC 2.3.1.16]
PFL1_01922: hypothetical protein [K13237; EC 1.3.1.124]
PFL1_00078: hypothetical protein [K12663; EC 5.3.3.21]
PFL1_00834: hypothetical protein [K15628; EC 7.6.2.4]
PFL1_02412: hypothetical protein [K15628; EC 7.6.2.4]
PFL1_05209: hypothetical protein [K01897; EC 6.2.1.3]
PFL1_01169: hypothetical protein [K01897; EC 6.2.1.3]
PFL1_06762: hypothetical protein [K03426; EC 3.6.1.22]
PFL1_00980: hypothetical protein [K13355; EC 3.6.1.77]
PFL1_03323: hypothetical protein [K00624; EC 2.3.1.7]
PFL1_03412: hypothetical protein [K00624; EC 2.3.1.7]
PFL1_00814: hypothetical protein [K00624; EC 2.3.1.7]
PFL1_01917: hypothetical protein [K00830; EC 2.6.1.44, 2.6.1.45, 2.6.1.51]
PFL1_01912: hypothetical protein [K00273; EC 1.4.3.3]
PFL1_02372: hypothetical protein [K00273; EC 1.4.3.3]
PFL1_02063: hypothetical protein [K00031; EC 1.1.1.42]
PFL1_03999: hypothetical protein [K00306; EC 1.5.3.1, 1.5.3.7]
PFL1_00690: hypothetical protein [K00306; EC 1.5.3.1, 1.5.3.7]
PFL1_05769: hypothetical protein [K01640; EC 4.1.3.4]
PFL1_00253: hypothetical protein [K03781; EC 1.11.1.6]
PFL1_00469: hypothetical protein [K03781; EC 1.11.1.6]
PFL1_01750: hypothetical protein [K04564; EC 1.15.1.1]
PFL1_02941: hypothetical protein [K04564; EC 1.15.1.1]
PFL1_04738: hypothetical protein [K04564; EC 1.15.1.1]
PFL1_00989: hypothetical protein [K08726; EC 3.3.2.10, 3.1.3.76]
PFL1_04845: hypothetical protein [K13299; EC 2.5.1.18]
PFL1_06549: hypothetical protein [K00106; EC 1.17.1.4, 1.17.3.2]
